Chromatin organisation
Actinidia chinensis, MapMan bin assignment (PLAZA 5.0)

Identifier: 12
Child terms with annotated genes: Chromatin organisation > chromatin structure (77); Chromatin organisation > histone chaperone activities (28); Chromatin organisation > post-translational histone modification (266); Chromatin organisation > nucleosome remodeling (126); Chromatin organisation > DNA methylation (107); Chromatin organisation > organelle machinery (10)

Chromatin organisation > chromatin structure (77):
- Actinidia05738
- Actinidia16722
- Actinidia21233
- Actinidia19974
- Actinidia05295
- Actinidia21422
- Actinidia39386
- Actinidia10700
- Actinidia07611
- Actinidia23958
- Actinidia40087
- Actinidia16004
- Actinidia17023
- Actinidia33186
- Actinidia32587
- Actinidia24155
- Actinidia33678
- Actinidia23957
- Actinidia24295
- Actinidia05135
- Actinidia34788
- Actinidia13869
- Actinidia17361
- Actinidia09053
- Actinidia21173
- Actinidia28833
- Actinidia05296
- Actinidia19515
- Actinidia05012
- Actinidia23954
- Actinidia11595
- Actinidia17056
- Actinidia08819
- Actinidia40440
- Actinidia23678
- Actinidia37232
- Actinidia05465
- Actinidia25554
- Actinidia35311
- Actinidia33856
- Actinidia37218
- Actinidia15468
- Actinidia22021
- Actinidia30899
- Actinidia29106
- Actinidia05682
- Actinidia07443
- Actinidia14368
- Actinidia26416
- Actinidia33855
- Actinidia05368
- Actinidia00710
- Actinidia09770
- Actinidia09952
- Actinidia28248
- Actinidia05663
- Actinidia37156
- Actinidia29216
- Actinidia07720
- Actinidia03674
- Actinidia35310
- Actinidia20730
- Actinidia39387
- Actinidia33859
- Actinidia35400
- Actinidia03784
- Actinidia05306
- Actinidia35864
- Actinidia13125
- Actinidia31007
- Actinidia30410
- Actinidia27600
- Actinidia37216
- Actinidia04069
- Actinidia08444
- Actinidia26447
- Actinidia16440

Chromatin organisation > histone chaperone activities (28):
Actinidia09029 Actinidia16891 Actinidia31264 Actinidia25252 Actinidia39058 Actinidia20088 Actinidia19643 Actinidia07922 Actinidia17545 Actinidia06639 Actinidia01213 Actinidia04903 Actinidia23582 Actinidia01665 Actinidia23569 Actinidia02718 Actinidia39112 Actinidia12088 Actinidia24202 Actinidia07234 Actinidia15214 Actinidia16701 Actinidia34993 Actinidia06077 Actinidia39716
Actinidia21280 Actinidia16892 Actinidia24200

Chromatin organisation > post-translational histone modification (266):
Actinidia25113 Actinidia38869 Actinidia03044 Actinidia13344 Actinidia26490 Actinidia29097 Actinidia19941 Actinidia16199 Actinidia32566 Actinidia19123 Actinidia36393 Actinidia25702 Actinidia03172 Actinidia15858 Actinidia23978 Actinidia07209 Actinidia36427 Actinidia12502 Actinidia03450 Actinidia17776 Actinidia31448 Actinidia31025 Actinidia11346 Actinidia15211 Actinidia27270
Actinidia05832 Actinidia12489 Actinidia11672 Actinidia39364 Actinidia39372 Actinidia17098 Actinidia29840 Actinidia25269 Actinidia03495 Actinidia32807 Actinidia22084 Actinidia30570 Actinidia36535 Actinidia22088 Actinidia13963 Actinidia30132 Actinidia40256 Actinidia07418 Actinidia12274 Actinidia24919 Actinidia11753 Actinidia36575 Actinidia11806 Actinidia39384 Actinidia35818
Actinidia18370 Actinidia17104 Actinidia39138 Actinidia09520 Actinidia32700 Actinidia14555 Actinidia20975 Actinidia24269 Actinidia12097 Actinidia10805 Actinidia32300 Actinidia17720 Actinidia01933 Actinidia22491 Actinidia36480 Actinidia15734 Actinidia13940 Actinidia33744 Actinidia25746 Actinidia09019 Actinidia24962 Actinidia22982 Actinidia11581 Actinidia20330 Actinidia18381
Actinidia14303 Actinidia08029 Actinidia08243 Actinidia01215 Actinidia06858 Actinidia35080 Actinidia39322 Actinidia23164 Actinidia29246 Actinidia21784 Actinidia01136 Actinidia35509 Actinidia38823 Actinidia32172 Actinidia19342 Actinidia34268 Actinidia28504 Actinidia11385 Actinidia04785 Actinidia34300 Actinidia31730 Actinidia00138 Actinidia16694 Actinidia22667 Actinidia06649
Actinidia31665 Actinidia38024 Actinidia21398 Actinidia17445 Actinidia32699 Actinidia34239 Actinidia04567 Actinidia32335 Actinidia28644 Actinidia27126 Actinidia02012 Actinidia25198 Actinidia31570 Actinidia00559 Actinidia20972 Actinidia07962 Actinidia01588 Actinidia11280 Actinidia02335 Actinidia06570 Actinidia30558 Actinidia25337 Actinidia27574 Actinidia21574 Actinidia01191
Actinidia34123 Actinidia33352 Actinidia39990 Actinidia26882 Actinidia21275 Actinidia14577 Actinidia11978 Actinidia30789 Actinidia12488 Actinidia01183 Actinidia09125 Actinidia15394 Actinidia38263 Actinidia11710 Actinidia26783 Actinidia23649 Actinidia07861 Actinidia21902 Actinidia23838 Actinidia14691 Actinidia26986 Actinidia36459 Actinidia30403 Actinidia39058 Actinidia34495
Actinidia39123 Actinidia22025 Actinidia29096 Actinidia06148 Actinidia11726 Actinidia04826 Actinidia31782 Actinidia03173 Actinidia09479 Actinidia39762 Actinidia40395 Actinidia32129 Actinidia05649 Actinidia03171 Actinidia18450 Actinidia05004 Actinidia08738 Actinidia15536 Actinidia03814 Actinidia22101 Actinidia16344 Actinidia23042 Actinidia09396 Actinidia28050 Actinidia24945
Actinidia35480 Actinidia39759 Actinidia03679 Actinidia25223 Actinidia06297 Actinidia26070 Actinidia07303 Actinidia14783 Actinidia25786 Actinidia23721 Actinidia10705 Actinidia21706 Actinidia31120 Actinidia39943 Actinidia18209 Actinidia27019 Actinidia14932 Actinidia11678 Actinidia14248 Actinidia26890 Actinidia09575 Actinidia39690 Actinidia33214 Actinidia01644 Actinidia08031
Actinidia06612 Actinidia08030 Actinidia28115 Actinidia03045 Actinidia21373 Actinidia26124 Actinidia08748 Actinidia08697 Actinidia39731 Actinidia03813 Actinidia37601 Actinidia07863 Actinidia40437 Actinidia18119 Actinidia08850 Actinidia03598 Actinidia19829 Actinidia24182 Actinidia12015 Actinidia35316 Actinidia14666 Actinidia19376 Actinidia39707 Actinidia00648 Actinidia35272
Actinidia27375 Actinidia03305 Actinidia10338 Actinidia03343 Actinidia39946 Actinidia38262 Actinidia39765 Actinidia09004 Actinidia16522 Actinidia11939 Actinidia32304 Actinidia01846 Actinidia14057 Actinidia24063 Actinidia03046 Actinidia22986 Actinidia12038 Actinidia17925 Actinidia00365 Actinidia13615 Actinidia01464 Actinidia21249 Actinidia03732 Actinidia34532 Actinidia06315
Actinidia20341 Actinidia31700 Actinidia21162 Actinidia37812 Actinidia37091 Actinidia17454 Actinidia29442 Actinidia30464 Actinidia21664 Actinidia22444 Actinidia06113 Actinidia09830 Actinidia01313 Actinidia38631 Actinidia04486 Actinidia11972

Chromatin organisation > nucleosome remodeling (126):
- Actinidia00507
- Actinidia00821
- Actinidia01938
- Actinidia02321
- Actinidia02937
- Actinidia03298
- Actinidia03314
- Actinidia03673
- Actinidia03680
- Actinidia03681
- Actinidia03732
- Actinidia04184
- Actinidia04560
- Actinidia04837
- Actinidia05062
- Actinidia05089
- Actinidia05473
- Actinidia05602
- Actinidia05918
- Actinidia06029
- Actinidia06936
- Actinidia06945
- Actinidia07206
- Actinidia07307
- Actinidia07588
- Actinidia07602
- Actinidia08453
- Actinidia08866
- Actinidia09301
- Actinidia09484
- Actinidia09721
- Actinidia10163
- Actinidia10740
- Actinidia10833
- Actinidia10999
- Actinidia11000
- Actinidia11018
- Actinidia11111
- Actinidia11972
- Actinidia13278
- Actinidia13301
- Actinidia13418
- Actinidia13514
- Actinidia13639
- Actinidia14057
- Actinidia14419
- Actinidia14420
- Actinidia15042
- Actinidia15228
- Actinidia15503
- Actinidia15525
- Actinidia15705
- Actinidia16312
- Actinidia16356
- Actinidia16360
- Actinidia17053
- Actinidia17078
- Actinidia17454
- Actinidia17617
- Actinidia17907
- Actinidia17925
- Actinidia17996
- Actinidia18131
- Actinidia18334
- Actinidia18515
- Actinidia18943
- Actinidia19001
- Actinidia19063
- Actinidia19951
- Actinidia20024
- Actinidia20424
- Actinidia20892
- Actinidia20972
- Actinidia20989
- Actinidia21301
- Actinidia21373
- Actinidia21395
- Actinidia21828
- Actinidia22418
- Actinidia22986
- Actinidia23582
- Actinidia23857
- Actinidia24175
- Actinidia24435
- Actinidia24554
- Actinidia24794
- Actinidia25130
- Actinidia25555
- Actinidia25783
- Actinidia26130
- Actinidia26141
- Actinidia26577
- Actinidia26869
- Actinidia27472
- Actinidia27954
- Actinidia28166
- Actinidia28171
- Actinidia28207
- Actinidia29313
- Actinidia31405
- Actinidia31521
- Actinidia33653
- Actinidia33801
- Actinidia34479
- Actinidia34760
- Actinidia34973
- Actinidia35080
- Actinidia35357
- Actinidia35519
- Actinidia36197
- Actinidia36310
- Actinidia36427
- Actinidia36586
- Actinidia36801
- Actinidia37471
- Actinidia37590
- Actinidia37674
- Actinidia37915
- Actinidia38932
- Actinidia38968
- Actinidia39201
- Actinidia39429
- Actinidia39468
- Actinidia40072
- Actinidia40166
- Actinidia40432

Chromatin organisation > DNA methylation (107):
Actinidia00570, Actinidia00658, Actinidia00721, Actinidia01273, Actinidia01750, Actinidia02483, Actinidia03335, Actinidia04422, Actinidia05486, Actinidia06011, Actinidia06147, Actinidia06708, Actinidia06857, Actinidia06873, Actinidia07031, Actinidia07064, Actinidia07264, Actinidia07738, Actinidia08045, Actinidia08799, Actinidia08888, Actinidia09005, Actinidia10381, Actinidia10757, Actinidia10784,
Actinidia11379, Actinidia11756, Actinidia11771, Actinidia12564, Actinidia14060, Actinidia14385, Actinidia14655, Actinidia14684, Actinidia14759, Actinidia15723, Actinidia15772, Actinidia15808, Actinidia15988, Actinidia16271, Actinidia16900, Actinidia18298, Actinidia18543, Actinidia18574, Actinidia19178, Actinidia19334, Actinidia19530, Actinidia19634, Actinidia19803, Actinidia19945, Actinidia20843,
Actinidia21707, Actinidia21973, Actinidia22116, Actinidia22377, Actinidia23186, Actinidia23595, Actinidia24017, Actinidia24972, Actinidia25552, Actinidia25739, Actinidia26079, Actinidia26089, Actinidia26385, Actinidia26441, Actinidia28032, Actinidia28919, Actinidia29622, Actinidia29727, Actinidia30285, Actinidia30588, Actinidia30615, Actinidia31014, Actinidia31036, Actinidia31292, Actinidia31603,
Actinidia31842, Actinidia31883, Actinidia32414, Actinidia32698, Actinidia33054, Actinidia33083, Actinidia33903, Actinidia33950, Actinidia34223, Actinidia34410, Actinidia34586, Actinidia34607, Actinidia35148, Actinidia35150, Actinidia35218, Actinidia35234, Actinidia35238, Actinidia35365, Actinidia35755, Actinidia35762, Actinidia35819, Actinidia35972, Actinidia36097, Actinidia37238, Actinidia37852,
Actinidia38204, Actinidia38521, Actinidia38596, Actinidia38736, Actinidia39137, Actinidia40129, Actinidia40484

Chromatin organisation > organelle machinery (10):
- Actinidia04377
- Actinidia05504
- Actinidia21589
- Actinidia05830
- Actinidia15092
- Actinidia31732
- Actinidia06714
- Actinidia37429
- Actinidia34382
- Actinidia27981
